Pathway: Citrate cycle (TCA cycle) - Rossellomorea sp. y25
KEGG pathway ross00020
Organism: Rossellomorea sp. y25 (Prokaryotes > Bacteria > Bacilli > Rossellomorea)
Genes are placed on KEGG's reference pathway by orthology. The organism may not use every step.
Class: Metabolism > Carbohydrate metabolism

The citrate cycle (TCA cycle, Krebs cycle) is an important aerobic pathway for the final steps of the oxidation of carbohydrates and fatty acids. The cycle starts with acetyl-CoA, the activated form of acetate, derived from glycolysis and pyruvate oxidation for carbohydrates and from beta oxidation of fatty acids. The two-carbon acetyl group in acetyl-CoA is transferred to the four-carbon compound of oxaloacetate to form the six-carbon compound of citrate. In a series of reactions two carbons in citrate are oxidized to CO2 and the reaction pathway supplies NADH for use in the oxidative phosphorylation and other metabolic processes. The pathway also supplies important precursor metabolites including 2-oxoglutarate. At the end of the cycle the remaining four-carbon part is transformed back to oxaloacetate. According to the genome sequence data, many organisms seem to lack genes for the full cycle, but contain genes for specific segments.

Citrate cycle (TCA cycle, Krebs cycle) (module M00009, complete in this genome)
(1) Acetyl-CoA + Oxaloacetate <=> Citrate. Citrate + CoA <=> Acetyl-CoA + H2O + Oxaloacetate (R00351, EC 2.3.3.1, 2.3.3.5). Catalysed by citrate synthase: V2W31_11400; 2-methylcitrate synthase: citZ (V2W31_16935).
(2) Citrate <=> Isocitrate. Citrate <=> cis-Aconitate + H2O (R01325, EC 4.2.1.3). Catalysed by aconitate hydratase A / 2-methylisocitrate dehydratase: acnA (V2W31_12045). Then: Isocitrate <=> cis-Aconitate + H2O (R01900, EC 4.2.1.3). Catalysed by aconitate hydratase A / 2-methylisocitrate dehydratase: acnA. Alternatively: Citrate <=> Isocitrate (R01324, EC 4.2.1.3). Catalysed by aconitate hydratase A / 2-methylisocitrate dehydratase: acnA.
(3) Isocitrate => 2-Oxoglutarate. Isocitrate + NADP+ <=> Oxalosuccinate + NADPH + H+ (R01899, EC 1.1.1.42). Catalysed by isocitrate dehydrogenase: icd (V2W31_16930). Then: Oxalosuccinate <=> 2-Oxoglutarate + CO2 (R00268, EC 1.1.1.42). Catalysed by isocitrate dehydrogenase: icd. Alternatively: Isocitrate + NADP+ <=> 2-Oxoglutarate + CO2 + NADPH + H+ (R00267, EC 1.1.1.42). Catalysed by isocitrate dehydrogenase: icd.
(4) 2-Oxoglutarate + Enzyme N6-(lipoyl)lysine => [Dihydrolipoyllysine-residue succinyltransferase] S-succinyldihydrolipoyllysine. 2-Oxoglutarate + Thiamin diphosphate <=> 3-Carboxy-1-hydroxypropyl-ThPP + CO2 (R00621, EC 1.2.4.2). Catalysed by 2-oxoglutarate dehydrogenase E1 component: V2W31_12935. Then: 3-Carboxy-1-hydroxypropyl-ThPP + Enzyme N6-(lipoyl)lysine <=> [Dihydrolipoyllysine-residue succinyltransferase] S-succinyldihydrolipoyllysine + Thiamin diphosphate (R03316, EC 1.2.4.2). Catalysed by 2-oxoglutarate dehydrogenase E1 component: V2W31_12935. Alternatively: 2-Oxoglutarate + Enzyme N6-(lipoyl)lysine <=> [Dihydrolipoyllysine-residue succinyltransferase] S-succinyldihydrolipoyllysine + CO2 (R01700, EC 1.2.4.2). Catalysed by 2-oxoglutarate dehydrogenase E1 component: V2W31_12935.
(5) [Dihydrolipoyllysine-residue succinyltransferase] S-succinyldihydrolipoyllysine <=> Succinyl-CoA + Enzyme N6-(dihydrolipoyl)lysine. Succinyl-CoA + Enzyme N6-(dihydrolipoyl)lysine <=> CoA + [Dihydrolipoyllysine-residue succinyltransferase] S-succinyldihydrolipoyllysine (R02570, EC 2.3.1.61). Catalysed by 2-oxoglutarate dehydrogenase E2 component (dihydrolipoamide succinyltransferase): odhB (V2W31_12930).
(6) Enzyme N6-(dihydrolipoyl)lysine <=> Enzyme N6-(lipoyl)lysine. Enzyme N6-(dihydrolipoyl)lysine + NAD+ <=> Enzyme N6-(lipoyl)lysine + NADH + H+ (R07618, EC 1.8.1.4). Catalysed by dihydrolipoyl dehydrogenase: lpdA (V2W31_02380), lpdA (V2W31_09100), lpdA (V2W31_14795).
Alternative to steps 4-5: 2-Oxoglutarate <=> Succinyl-CoA. 2 Reduced ferredoxin + Succinyl-CoA + CO2 + 2 H+ <=> 2 Oxidized ferredoxin + 2-Oxoglutarate + CoA (R01197, EC 1.2.7.11, 1.2.7.3). Catalysed by 2-oxoglutarate/2-oxoacid ferredoxin oxidoreductase subunit alpha: V2W31_10310; 2-oxoglutarate/2-oxoacid ferredoxin oxidoreductase subunit beta: V2W31_10315.
(7) Succinyl-CoA <=> Succinate. ATP + Succinate + CoA <=> ADP + Orthophosphate + Succinyl-CoA (R00405, EC 6.2.1.5). Catalysed by succinyl-CoA synthetase alpha subunit: sucD (V2W31_09850); succinyl-CoA synthetase beta subunit: sucC (V2W31_09845).
(8) Succinate <=> Fumarate. Quinone + Succinate <=> Hydroquinone + Fumarate (R02164, EC 1.3.5.1). Catalysed by succinate dehydrogenase flavoprotein subunit: sdhA (V2W31_16645); succinate dehydrogenase iron-sulfur subunit: sdhB (V2W31_16640); succinate dehydrogenase cytochrome b subunit: V2W31_16650.
(9) Fumarate <=> (S)-Malate. (S)-Malate <=> Fumarate + H2O (R01082, EC 4.2.1.2). Catalysed by fumarate hydratase, class I: V2W31_03210; fumarate hydratase, class II: fumC (V2W31_07395).
(10) (S)-Malate => Oxaloacetate. (S)-Malate + NAD+ <=> Oxaloacetate + NADH + H+ (R00342, EC 1.1.1.37). Catalysed by malate dehydrogenase: mdh (V2W31_16925). Alternatively: (S)-Malate + Quinone <=> Oxaloacetate + Hydroquinone (R00361, EC 1.1.5.4). Catalysed by malate dehydrogenase (quinone): V2W31_22810.

Pyruvate oxidation, pyruvate => acetyl-CoA (module M00307, complete in this genome)
(1) Pyruvate + Thiamin diphosphate => 2-(alpha-Hydroxyethyl)thiamine diphosphate. Pyruvate + Thiamin diphosphate <=> 2-(alpha-Hydroxyethyl)thiamine diphosphate + CO2 (R00014, EC 1.2.4.1). Catalysed by pyruvate dehydrogenase E1 component subunit alpha: pdhA (V2W31_02365), pdhA (V2W31_09085); pyruvate dehydrogenase E1 component subunit beta: V2W31_09090.
(2) 2-(alpha-Hydroxyethyl)thiamine diphosphate + Enzyme N6-(lipoyl)lysine <=> [Dihydrolipoyllysine-residue acetyltransferase] S-acetyldihydrolipoyllysine + Thiamin diphosphate (R03270, EC 1.2.4.1). Catalysed by pyruvate dehydrogenase E1 component subunit alpha: pdhA; pyruvate dehydrogenase E1 component subunit beta: V2W31_09090.
(3) [Dihydrolipoyllysine-residue acetyltransferase] S-acetyldihydrolipoyllysine <=> Acetyl-CoA + Enzyme N6-(dihydrolipoyl)lysine. Acetyl-CoA + Enzyme N6-(dihydrolipoyl)lysine <=> CoA + [Dihydrolipoyllysine-residue acetyltransferase] S-acetyldihydrolipoyllysine (R02569, EC 2.3.1.12). Catalysed by pyruvate dehydrogenase E2 component (dihydrolipoyllysine-residue acetyltransferase): V2W31_02375, V2W31_09095.
Alternative to steps 1-3: Pyruvate => Acetyl-CoA. Pyruvate + CoA + NAD+ <=> Acetyl-CoA + CO2 + NADH + H+ (R00209, EC 1.2.1.104). Catalysed by pyruvate dehydrogenase E1 component subunit alpha: pdhA; pyruvate dehydrogenase E1 component subunit beta: V2W31_09090; dihydrolipoyl dehydrogenase: lpdA; pyruvate dehydrogenase E2 component (dihydrolipoyllysine-residue acetyltransferase): V2W31_02375, V2W31_09095. Alternatively: 2 Reduced ferredoxin + Acetyl-CoA + CO2 + 2 H+ <=> 2 Oxidized ferredoxin + Pyruvate + CoA (R01196, EC 1.2.7.11). Catalysed by 2-oxoglutarate/2-oxoacid ferredoxin oxidoreductase subunit alpha: V2W31_10310; 2-oxoglutarate/2-oxoacid ferredoxin oxidoreductase subunit beta: V2W31_10315.
(4) Enzyme N6-(dihydrolipoyl)lysine <=> Enzyme N6-(lipoyl)lysine. Reaction R07618 (lpdA), as in step 6 of module M00009.

Further reactions
Oxaloacetate => Phosphoenolpyruvate. ATP + Oxaloacetate <=> ADP + Phosphoenolpyruvate + CO2 (R00341, EC 4.1.1.49). Catalysed by phosphoenolpyruvate carboxykinase (ATP): pckA (V2W31_18390).
Pyruvate => Oxaloacetate. ATP + Pyruvate + HCO3- <=> ADP + Orthophosphate + Oxaloacetate (R00344, EC 6.4.1.1). Catalysed by pyruvate carboxylase: pyc (V2W31_09220).

Modules complete in this genome
Citrate cycle, first carbon oxidation, oxaloacetate => 2-oxoglutarate (M00010)
Citrate cycle, second carbon oxidation, 2-oxoglutarate => oxaloacetate (M00011)
Gluconeogenesis, oxaloacetate => fructose-6P (M00003)
Citrate cycle (TCA cycle, Krebs cycle) (M00009)
Pyruvate oxidation, pyruvate => acetyl-CoA (M00307)
